Pathway: Lysine biosynthesis - Acidaminococcus fermentans
KEGG pathway afn00300
Organism: Acidaminococcus fermentans (Prokaryotes > Bacteria > other Bacillota > Acidaminococcus)
The steps and any description are KEGG's general ones. This genome's genes are matched to them by orthology.
Class: Metabolism > Amino acid metabolism

Lysine biosynthesis, DAP aminotransferase pathway, aspartate => lysine (module M00527, complete in this genome):
Step 1: L-Aspartate => 4-Phospho-L-aspartate. ATP + L-Aspartate <=> ADP + 4-Phospho-L-aspartate (R00480, EC 2.7.2.4). Catalysed by aspartate kinase: Acfer_1194.
Step 2: 4-Phospho-L-aspartate => L-Aspartate 4-semialdehyde. L-Aspartate 4-semialdehyde + Orthophosphate + NADP+ <=> 4-Phospho-L-aspartate + NADPH + H+ (R02291, EC 1.2.1.11). Catalysed by aspartate-semialdehyde dehydrogenase: Acfer_1195.
Step 3: L-Aspartate 4-semialdehyde => (2S,4S)-4-Hydroxy-2,3,4,5-tetrahydrodipicolinate. L-Aspartate 4-semialdehyde + Pyruvate <=> (2S,4S)-4-Hydroxy-2,3,4,5-tetrahydrodipicolinate + H2O (R10147, EC 4.3.3.7). Catalysed by 4-hydroxy-tetrahydrodipicolinate synthase: Acfer_1193, Acfer_2067.
Step 4: (2S,4S)-4-Hydroxy-2,3,4,5-tetrahydrodipicolinate => 2,3,4,5-Tetrahydrodipicolinate. 2,3,4,5-Tetrahydrodipicolinate + NAD+ + H2O <=> (2S,4S)-4-Hydroxy-2,3,4,5-tetrahydrodipicolinate + NADH + H+ (R04198, EC 1.17.1.8). Catalysed by 4-hydroxy-tetrahydrodipicolinate reductase: Acfer_1196. Alternatively: 2,3,4,5-Tetrahydrodipicolinate + NADP+ + H2O <=> (2S,4S)-4-Hydroxy-2,3,4,5-tetrahydrodipicolinate + NADPH + H+ (R04199, EC 1.17.1.8). Catalysed by 4-hydroxy-tetrahydrodipicolinate reductase: Acfer_1196.
Step 5: 2,3,4,5-Tetrahydrodipicolinate <=> LL-2,6-Diaminoheptanedioate. LL-2,6-Diaminoheptanedioate + 2-Oxoglutarate <=> 2,3,4,5-Tetrahydrodipicolinate + L-Glutamate + H2O (R07613, EC 2.6.1.83). Catalysed by LL-diaminopimelate aminotransferase: Acfer_0333.
Step 6: LL-2,6-Diaminoheptanedioate <=> meso-2,6-Diaminoheptanedioate (R02735, EC 5.1.1.7). Catalysed by diaminopimelate epimerase: Acfer_0332.
Step 7: meso-2,6-Diaminoheptanedioate => L-Lysine. meso-2,6-Diaminoheptanedioate <=> L-Lysine + CO2 (R00451, EC 4.1.1.20). Catalysed by diaminopimelate decarboxylase: Acfer_1632.

Lysine biosynthesis, succinyl-DAP pathway, aspartate => lysine (module M00016, partly present):
Step 1: L-Aspartate => 4-Phospho-L-aspartate. Reaction R00480 (Acfer_1194), as in step 1 of module M00527.
Step 2: 4-Phospho-L-aspartate => L-Aspartate 4-semialdehyde. Reaction R02291 (Acfer_1195), as in step 2 of module M00527.
Step 3: L-Aspartate 4-semialdehyde => (2S,4S)-4-Hydroxy-2,3,4,5-tetrahydrodipicolinate. Reaction R10147 (Acfer_1193, Acfer_2067), as in step 3 of module M00527.
Step 4: (2S,4S)-4-Hydroxy-2,3,4,5-tetrahydrodipicolinate => 2,3,4,5-Tetrahydrodipicolinate. Reaction R04198 (Acfer_1196), as in step 4 of module M00527. Alternatively: Reaction R04199 (Acfer_1196), as in step 4 of module M00527.
Step 5: 2,3,4,5-Tetrahydrodipicolinate => N-Succinyl-2-L-amino-6-oxoheptanedioate. Reaction R04365. No gene is listed for this step.
Step 6: N-Succinyl-2-L-amino-6-oxoheptanedioate <=> N-Succinyl-LL-2,6-diaminoheptanedioate. N-Succinyl-LL-2,6-diaminoheptanedioate + 2-Oxoglutarate <=> N-Succinyl-2-L-amino-6-oxoheptanedioate + L-Glutamate (R04475, EC 2.6.1.17). Catalysed by acetylornithine/N-succinyldiaminopimelate aminotransferase: Acfer_0596.
Step 7: N-Succinyl-LL-2,6-diaminoheptanedioate => LL-2,6-Diaminoheptanedioate. N-Succinyl-LL-2,6-diaminoheptanedioate + H2O <=> Succinate + LL-2,6-Diaminoheptanedioate (R02734, EC 3.5.1.18). Catalysed by succinyl-diaminopimelate desuccinylase: Acfer_1590.
Step 8: LL-2,6-Diaminoheptanedioate <=> meso-2,6-Diaminoheptanedioate. Reaction R02735 (Acfer_0332), as in step 6 of module M00527.
Step 9: meso-2,6-Diaminoheptanedioate => L-Lysine. Reaction R00451 (Acfer_1632), as in step 7 of module M00527.

Further reactions:
- 2-Oxoadipate <=> L-2-Aminoadipate. L-2-Aminoadipate + 2-Oxoglutarate <=> 2-Oxoadipate + L-Glutamate (R01939, EC 2.6.1.39). Catalysed by 2-aminoadipate transaminase: Acfer_0442.
- L-2-Amino-6-oxoheptanedioate <=> meso-2,6-Diaminoheptanedioate. meso-2,6-Diaminoheptanedioate + NADP+ + H2O <=> L-2-Amino-6-oxoheptanedioate + Ammonia + NADPH + H+ (R02755, EC 1.4.1.16). Catalysed by diaminopimelate dehydrogenase: Acfer_0990.
- meso-2,6-Diaminoheptanedioate => UDP-N-acetylmuramoyl-L-alanyl-gamma-D-glutamyl-meso-2,6-diaminopimelate. ATP + UDP-N-acetylmuramoyl-L-alanyl-D-glutamate + meso-2,6-Diaminoheptanedioate <=> ADP + Orthophosphate + UDP-N-acetylmuramoyl-L-alanyl-gamma-D-glutamyl-meso-2,6-diaminopimelate (R02788, EC 6.3.2.13). Catalysed by UDP-N-acetylmuramoyl-L-alanyl-D-glutamate--2,6-diaminopimelate ligase: Acfer_1306.
- UDP-N-acetylmuramoyl-L-alanyl-gamma-D-glutamyl-meso-2,6-diaminopimelate => UDP-N-acetylmuramoyl-L-alanyl-D-glutamyl-6-carboxy-L-lysyl-D-alanyl-D-alanine. ATP + UDP-N-acetylmuramoyl-L-alanyl-gamma-D-glutamyl-meso-2,6-diaminopimelate + D-Alanyl-D-alanine <=> ADP + Orthophosphate + UDP-N-acetylmuramoyl-L-alanyl-D-glutamyl-6-carboxy-L-lysyl-D-alanyl-D-alanine (R04617, EC 6.3.2.10). Catalysed by UDP-N-acetylmuramoyl-tripeptide--D-alanyl-D-alanine ligase: Acfer_1305.
- L-Homoserine <=> L-Aspartate 4-semialdehyde. L-Homoserine + NAD+ <=> L-Aspartate 4-semialdehyde + NADH + H+ (R01773, EC 1.1.1.3). Catalysed by homoserine dehydrogenase: Acfer_1233.
- L-Homoserine <=> L-Aspartate 4-semialdehyde. L-Homoserine + NADP+ <=> L-Aspartate 4-semialdehyde + NADPH + H+ (R01775, EC 1.1.1.3). Catalysed by homoserine dehydrogenase: Acfer_1233.

Modules complete in this genome:
- Lysine biosynthesis, DAP dehydrogenase pathway, aspartate => lysine (M00526)
- Lysine biosynthesis, DAP aminotransferase pathway, aspartate => lysine (M00527)
